MapMan bin: External stimuli response > gravity > sensing and signalling > transcription factor (SHR)
Species: Cucumis sativus
Database: MapMan bin assignment (MapMan store resource 536)
Identifier: 26.3.1.4
Parent bin: External stimuli response > gravity > sensing and signalling

Genes assigned to this bin (3):
- csav3_6g006840
- csav3_2g016750
- csav3_6g044080
